Menaquinone biosynthesis in Azomonas macrocytogenes

Class: Quinol/quinone metabolism. Proteins placed by automatic annotation (unreviewed entries).

Sub-pathway: menaquinol from 1,4-dihydroxy-2-naphthoate
Step 2 of 2: demethylmenaquinone methyltransferase (EC 2.1.1.163); 2-methoxy-6-polyprenyl-1,4-benzoquinol methylase (EC 2.1.1.201). Genes: ubiE (FHR87_001278, A0A839T2L0)
  a 2-demethylmenaquinol + S-adenosyl-L-methionine = a menaquinol + S-adenosyl-L-homocysteine + H(+) [RHEA:42640]
  a 2-methoxy-6-(all-trans-polyprenyl)benzene-1,4-diol + S-adenosyl-L-methionine = a 5-methoxy-2-methyl-3-(all-trans-polyprenyl)benzene-1,4-diol + S-adenosyl-L-homocysteine + H(+) [RHEA:28286]
